Organism: Pseudoalteromonas phenolica. Proteins placed by automatic annotation (unreviewed entries).

Member: inosine kinase (EC 2.7.1.73). Genes: gsk (PP2015_756, A0A0S2JYW0)
  inosine + ATP = IMP + ADP + H(+) [RHEA:21140]
  guanosine + ATP = GMP + ADP + H(+) [RHEA:27710]

Pathway: GMP biosynthesis via salvage pathway (purine metabolism) in Pseudoalteromonas phenolica.
